EMBL GEMs Piscibacillus halophilus DSM 21633: Vitamins and Cofactor Biosynthesis
Organism: Piscibacillus halophilus DSM 21633
4 reactions and 2 genes.
The model file names no subsystems; reactions are grouped by the subsystem or pathway that their identifiers have in BiGG, VMH, KEGG or MetaCyc, so a group may be only a fragment of its pathway.

1. Hydroxymethylpyrimidine kinase (CTP)
   4-Amino-5-hydroxymethyl-2-methylpyrimidine + CTP → 4-Amino-2-methyl-5-phosphomethylpyrimidine + CDP + H+  (cytosol)
   Genes: WP_091773604.1

2. Hydroxymethylpyrimidine kinase (UTP)
   4-Amino-5-hydroxymethyl-2-methylpyrimidine + UTP → 4-Amino-2-methyl-5-phosphomethylpyrimidine + H+ + UDP  (cytosol)
   Genes: WP_091773604.1

3. Hydroxymethylpyrimidine kinase (GTP)
   4-Amino-5-hydroxymethyl-2-methylpyrimidine + GTP → 4-Amino-2-methyl-5-phosphomethylpyrimidine + GDP + H+  (cytosol)
   Genes: WP_091773604.1

4. Phosphopantothenate-cysteine ligase, EC 6.3.2.5
   D-4'-Phosphopantothenate + CTP + L-Cysteine → N-((R)-4-Phosphopantothenoyl)-L-cysteine + CDP + H+ + Phosphate  (cytosol)
   Genes: WP_091772029.1

Genes: WP_091773604.1, WP_091772029.1